Organism: Simkaniaceae bacterium, genome GCA_018399055.1 (Chlamydiota); 3 of 10 orthologous groups of one pathway present.

- AcoB, Pyruvate/2-oxoglutarate/acetoin dehydrogenase complex, dehydrogenase (E1) component, beta subunit (COG0022; EC 1.2.4.1): KFB95_01725 (QVL55951.1, 357 aa), KFB95_03085 (QVL56557.1, 647 aa), KFB95_04195 (QVL56403.1, 331 aa)
- AceF, Pyruvate/2-oxoglutarate dehydrogenase complex, dihydrolipoamide acyltransferase (E2) component (COG0508; EC 2.3.1.12): KFB95_02280 (QVL56055.1, 388 aa), KFB95_04200 (QVL56404.1, 429 aa), KFB95_06205 (QVL54909.1, 379 aa)
- AcoA, TPP-dependent pyruvate or acetoin dehydrogenase subunit alpha (COG1071; EC 1.2.4.1): KFB95_01730 (QVL55952.1, 326 aa), KFB95_03085 (QVL56557.1, 647 aa), KFB95_04190 (QVL56402.1, 342 aa)
Not found in this genome: PorA (COG0674), PorB (COG1013), PorG (COG1014), PorD (COG1144), PflD (COG1882), AceE (COG2609), PDC1 (COG3961)

Pathway or system: Pyruvate oxidation.
